One subsystem of Photobacterium_phosphoreum_S49_bc44__testmultiplegenomes.RAST.fbamodel (TheMEMOLab/SalmonMicrobialGenomeAtlas_SMGA), a genome-scale metabolic model of Photobacterium phosphoreum: 3 reactions and 12 genes.
The model file names no subsystems; reactions are grouped by the subsystem or pathway that their identifiers have in BiGG, VMH, KEGG or MetaCyc, so a group may be only a fragment of its pathway.

reaction | equation | compartment | EC | gene rule | PMID
acetaldehyde:NAD+ oxidoreductase (CoA-acetylating) | NAD + CoA + Acetaldehyde ⇌ NADH + Acetyl-CoA + H+ | cytosol_0 | 1.2.1.10 | (Photobacterium_phosphoreum_S49_bc44__testmultiplegenomes.RAST.CDS.785 or Photobacterium_phosphoreum_S49_bc44__testmultiplegenomes.RAST.CDS.834 or Photobacterium_phosphoreum_S49_bc44__testmultiplegenomes.RAST.CDS.2424 or Photobacterium_phosphoreum_S49_bc44__testmultiplegenomes.RAST.CDS.835 or Photobacterium_phosphoreum_S49_bc44__testmultiplegenomes.RAST.CDS.2419 or Photobacterium_phosphoreum_S49_bc44__testmultiplegenomes.RAST.CDS.4125) or (Photobacterium_phosphoreum_S49_bc44__testmultiplegenomes.RAST.CDS.834 or Photobacterium_phosphoreum_S49_bc44__testmultiplegenomes.RAST.CDS.835) | -
(S)-3-hydroxyacyl-CoA:NAD+ oxidoreductase | NAD + 4 H+ + (3S)-3-Hydroxyadipyl-CoA ⇌ NADH + 3-Oxoadipyl-CoA | cytosol_0 | 1.1.1.157, 1.1.1.35 | Photobacterium_phosphoreum_S49_bc44__testmultiplegenomes.RAST.CDS.1013 or Photobacterium_phosphoreum_S49_bc44__testmultiplegenomes.RAST.CDS.1934 or Photobacterium_phosphoreum_S49_bc44__testmultiplegenomes.RAST.CDS.1012 | -
L-Phenylalanine:2-oxoglutarate aminotransferase | 2-Oxoglutarate + L-Phenylalanine ⇌ L-Glutamate + Phenylpyruvate | cytosol_0 | 2.6.1.1, 2.6.1.5, 2.6.1.57 | Photobacterium_phosphoreum_S49_bc44__testmultiplegenomes.RAST.CDS.847 or (Photobacterium_phosphoreum_S49_bc44__testmultiplegenomes.RAST.CDS.3598 or Photobacterium_phosphoreum_S49_bc44__testmultiplegenomes.RAST.CDS.613) | -

Subsystem: Phenylalanine metabolism